FAS-associated death domain protein (Fadd, UniProt Q8R2E7)

Organism: Rattus norvegicus

Regulation
FLICE-RIP2 Complex inhibits (-) FAS-associated death domain protein

Function
Apoptotic adaptor molecule that recruits caspase-8 or caspase-10 to the activated Fas (CD95) or TNFR-1 receptors. The resulting aggregate called the death-inducing signaling complex (DISC) performs caspase-8 proteolytic activation. Active caspase-8 initiates the subsequent cascade of caspases mediating apoptosis. Involved in interferon-mediated antiviral immune response, playing a role in the positive regulation of interferon signaling.